Molybdopterin biosynthesis in Methyloligella GL2

Genome GCF_013341275.1 (Alphaproteobacteria); 11 of 12 orthologous groups present.

- ModA, ABC-type molybdate transport system, periplasmic component (COG0725): HT051_RS09495 (WP_246810043.1, 236 aa)
- ModB, ABC-type molybdate transport system, permease component (COG4149): HT051_RS11750 (WP_174542202.1, 231 aa)
- ModC, ABC-type molybdate transport system, ATPase component (COG4148): HT051_RS11755 (WP_174542203.1, 373 aa)
- MoaA, GTP 3',8-cyclase MoaA (COG2896; EC 4.1.99.22): HT051_RS14345 (WP_174543042.1, 328 aa)
- MoaC, Molybdenum cofactor biosynthesis enzyme MoaC (COG0315; EC 4.6.1.17): HT051_RS08645 (WP_174541659.1, 166 aa)
- MoaE, Molybdopterin synthase catalytic subunit MoaE (COG0314; EC 2.8.1.12): HT051_RS06020 (WP_174541197.1, 164 aa)
- MoaD, Molybdopterin synthase sulfur carrier subunit MoaD (COG1977; EC 2.8.1.12): HT051_RS06025 (WP_174541198.1, 83 aa)
- MobA, Molybdopterin-guanine dinucleotide biosynthesis protein A (COG0746; EC 2.7.7.77): HT051_RS14365 (WP_174542668.1, 206 aa)
- ThiF, Molybdopterin biosynthesis adenylyltransferase (COG0476; EC 2.7.7.80): HT051_RS14980 (WP_174542775.1, 271 aa)
- MoeA, Molybdopterin Mo-transferase (COG0303; EC 2.10.1.1): HT051_RS08650 (WP_174541660.1, 399 aa)
- MoaB, Molybdopterin adenylyltransferase MoaB/MogA (COG0521; EC 2.7.7.75): HT051_RS13095 (WP_174542448.1, 180 aa)
Not found in this genome: MobB (COG1763)
